L-proline degradation into L-glutamate in Hyphomonas chukchiensis

Class: Amino-acid degradation. Proteins placed by automatic annotation (unreviewed entries).

Sub-pathway: L-glutamate from L-proline
Step 2 of 2: L-glutamate gamma-semialdehyde dehydrogenase (EC 1.2.1.88); proline dehydrogenase (EC 1.5.5.2). Genes: HY30_01105 (A0A062UM22)
  L-glutamate 5-semialdehyde + NAD(+) + H2O = L-glutamate + NADH + 2 H(+) [RHEA:30235]
  L-proline + a quinone = (S)-1-pyrroline-5-carboxylate + a quinol + H(+) [RHEA:23784]
